CDP-diacylglycerol biosynthesis in Helicobacter macacae MIT 99-5501

Class: Phospholipid metabolism. Proteins placed by automatic annotation (unreviewed entries).

Sub-pathway: CDP-diacylglycerol from sn-glycerol 3-phosphate
Step 2 of 3: 1-acylglycerol-3-phosphate O-acyltransferase (EC 2.3.1.51). Genes: HMPREF2086_01683 (V8C689)
  a 1-acyl-sn-glycero-3-phosphate + an acyl-CoA = a 1,2-diacyl-sn-glycero-3-phosphate + CoA [RHEA:19709]
Step 3 of 3: phosphatidate cytidylyltransferase (EC 2.7.7.41). Genes: HMPREF2086_00678 (V8CA28)
  a 1,2-diacyl-sn-glycero-3-phosphate + CTP + H(+) = a CDP-1,2-diacyl-sn-glycerol + diphosphate [RHEA:16229]
